L-cysteine biosynthesis in Aliidiomarina iranensis

Class: Amino-acid biosynthesis. Proteins placed by automatic annotation (unreviewed entries).

Sub-pathway: L-cysteine from L-serine
Step 2 of 2: cysteine synthase (EC 2.5.1.47). Genes: cysK (CWE08_00530, A0A432W383)
  O-acetyl-L-serine + hydrogen sulfide = L-cysteine + acetate [RHEA:14829]
